Folate metabolism in Haemonchus contortus
Subsystem of L4mf_union_c (haecon-GEM), a genome-scale metabolic model of Haemonchus contortus. It holds 5 reactions and 1 gene.

1. dihydrofolate:NADP+ oxidoreductase, EC 1.5.1.3
   folate + NADPH ⇌ dihydrofolate + NADP+  (cytosol)
   Genes: V3C99_003357

2. 5,6,7,8-tetrahydrofolate:NAD+ oxidoreductase, EC 1.5.1.3
   dihydrofolate + H+ + NADH → NAD+ + THF  (cytosol)
   Genes: V3C99_003357

3. 5,6,7,8-tetrahydrofolate:NADP+ oxidoreductase, EC 1.5.1.3
   dihydrofolate + H+ + NADPH ⇌ NADP+ + THF  (cytosol)
   Genes: V3C99_003357

4. dihydrofolate:NADP+ oxidoreductase, EC 1.5.1.3
   folate + NADPH → dihydrofolate + NADP+  (mitochondria)
   Genes: V3C99_003357

5. 5,6,7,8-tetrahydrofolate:NADP+ oxidoreductase, EC 1.5.1.3
   dihydrofolate + H+ + NADPH → THF + NADP+  (mitochondria)
   Genes: V3C99_003357